Organism: Salmonella enterica subsp. enterica serovar Typhimurium str. SL1344. Proteins placed by automatic annotation (unreviewed entries).

Member: (4S)-4-hydroxy-2-oxoglutarate aldolase (EC 4.1.3.42); 2-dehydro-3-deoxy-phosphogluconate aldolase (EC 4.1.2.14). Genes: eda (SL1344_1818, A0A0H3NCB2)
  (4S)-4-hydroxy-2-oxoglutarate = glyoxylate + pyruvate [RHEA:35639]
  2-dehydro-3-deoxy-6-phospho-D-gluconate = D-glyceraldehyde 3-phosphate + pyruvate [RHEA:17089]

Pathway: glyoxylate and dicarboxylate metabolism (carbohydrate metabolism) in Salmonella enterica subsp. enterica serovar Typhimurium str. SL1344.
